Cytoskeleton organisation > plastid movement > actin filament-bundling factor (THRUMIN)
Gossypium hirsutum, MapMan bin assignment (PLAZA 5.0)

Identifier: 20.5.3
Parent bin: Cytoskeleton organisation > plastid movement

Genes assigned to this bin (3):
- Gohir.A11G025400
- Gohir.A13G003200
- Gohir.D11G025050
